Pathway: RNA degradation - Providencia lanzhouensis
KEGG pathway plaz03018
Organism: Providencia lanzhouensis (Prokaryotes > Bacteria > Enterobacteria > Providencia)
Projected from a reference pathway through KEGG orthologs, so not all of it need apply to this organism.
Class: Genetic Information Processing > Folding, sorting and degradation

Genes
* rppH (ACIH2S_15600): (GenBank) RNA pyrophosphohydrolase [K08311; EC 3.6.1.-]
* rne (ACIH2S_11455): (GenBank) ribonuclease E [K08300; EC 3.1.26.12]
* rhlB (ACIH2S_18385): (GenBank) ATP-dependent RNA helicase RhlB [K03732; EC 5.6.2.7]
* eno (ACIH2S_14775): (GenBank) phosphopyruvate hydratase [K01689; EC 4.2.1.11]
* pnp (ACIH2S_17770): (GenBank) polyribonucleotide nucleotidyltransferase [K00962; EC 2.7.7.8]
* rhlE (ACIH2S_05610): (GenBank) ATP-dependent RNA helicase RhlE [K11927; EC 5.6.2.7]
* rnr (ACIH2S_18035): (GenBank) ribonuclease R [K12573; EC 3.1.13.1]
* ACIH2S_17760: DEAD/DEAH family ATP-dependent RNA helicase [K05592; EC 5.6.2.7]
* recQ (ACIH2S_18160): (GenBank) ATP-dependent DNA helicase RecQ [K03654; EC 5.6.2.4]
* rho (ACIH2S_18375): (GenBank) transcription termination factor Rho [K03628]
* pfkA (ACIH2S_18975): (GenBank) 6-phosphofructokinase [K00850; EC 2.7.1.11]
* dnaK (ACIH2S_03610): (GenBank) molecular chaperone DnaK [K04043]
* groL (ACIH2S_16725): (GenBank) chaperonin GroEL [K04077; EC 5.6.1.7]
* hfq (ACIH2S_18065): (GenBank) RNA chaperone Hfq [K03666]
* ppk1 (ACIH2S_10750): (GenBank) polyphosphate kinase 1 [K00937; EC 2.7.4.1]
* pcnB (ACIH2S_14845): (GenBank) polynucleotide adenylyltransferase PcnB [K00970; EC 2.7.7.19]
